TCA cycle

Organism: Mus musculus
Source: MouseCyc (gene list; steps from MetaCyc)
The source copy stores no step order; order and directions below are inferred from shared metabolites.

Steps:
1. 2-oxoglutarate + coenzyme A + NAD+ => succinyl-CoA + CO2 + NADH (EC 1.2.1.105; 2OXOGLUTARATEDEH-RXN)
2. succinyl-CoA + ADP + phosphate <=> succinate + coenzyme A + ATP (EC 6.2.1.5; SUCCCOASYN-RXN)
3. an electron-transfer quinone + succinate [in] <=> an electron-transfer quinol + fumarate [in] (EC 1.3.5.1; RXN-14971; location: inner membrane (sensu Gram-negative Bacteria))
4. fumarate + H2O <=> (S)-malate (EC 4.2.1.2; FUMHYDR-RXN)
5. (S)-malate + NAD+ <=> oxaloacetate + NADH + H+ (EC 1.1.1.37; MALATE-DEH-RXN)
6. oxaloacetate + L-glutamate <=> L-aspartate + 2-oxoglutarate (EC 2.6.1.1; ASPAMINOTRANS-RXN)

Genes (13): Mdh2, Fh1, Idh2, Cs, Csl, Aco1, Aco2, Sdhd, Sdhc, Sdhb, Sdha, Suclg2, Suclg1

Identifier: TCA-1
Pathway class: TCA cycle
Expected taxonomic range: Chlamydia
